Organism: [Leptolyngbya] sp. PCC 7376, genome GCF_000316605.1 (Cyanobacteriota); 10 of 12 orthologous groups of one pathway present.

- ModA, ABC-type molybdate transport system, periplasmic component (COG0725): LEPTO7376_RS13030 (WP_160148455.1, 273 aa)
- ModB, ABC-type molybdate transport system, permease component (COG4149): LEPTO7376_RS19365 (WP_015135766.1, 231 aa)
- MoaA, GTP 3',8-cyclase MoaA (COG2896; EC 4.1.99.22): LEPTO7376_RS13660 (WP_015134757.1, 329 aa)
- MoaC, Molybdenum cofactor biosynthesis enzyme MoaC (COG0315; EC 4.6.1.17): LEPTO7376_RS08975 (WP_015133884.1, 170 aa)
- MoaE, Molybdopterin synthase catalytic subunit MoaE (COG0314; EC 2.8.1.12): LEPTO7376_RS13655 (WP_015134756.1, 152 aa)
- MoaD, Molybdopterin synthase sulfur carrier subunit MoaD (COG1977; EC 2.8.1.12): LEPTO7376_RS03605 (WP_041763142.1, 85 aa), LEPTO7376_RS16360 (WP_015135261.1, 91 aa)
- MobA, Molybdopterin-guanine dinucleotide biosynthesis protein A (COG0746; EC 2.7.7.77): LEPTO7376_RS09445 (WP_015133962.1, 197 aa)
- ThiF, Molybdopterin biosynthesis adenylyltransferase (COG0476; EC 2.7.7.80): LEPTO7376_RS18065 (WP_015135544.1, 392 aa)
- MoeA, Molybdopterin Mo-transferase (COG0303; EC 2.10.1.1): LEPTO7376_RS06490 (WP_041765171.1, 403 aa)
- MoaB, Molybdopterin adenylyltransferase MoaB/MogA (COG0521; EC 2.7.7.75): LEPTO7376_RS08400 (WP_015133773.1, 168 aa)
Not found in this genome: ModC (COG4148), MobB (COG1763)

Pathway or system: Molybdopterin biosynthesis.
